Organism: Cucumis sativus. PlantSEED functional roles with their genes and reactions; genes were assigned by protein similarity to curated Arabidopsis enzymes.

Glucose-1-phosphate adenylyltransferase (EC 2.7.7.27)
  genes: Cucsa.109490.1, Cucsa.342560.1, Cucsa.100080.1, Cucsa.254110.1, Cucsa.385030.1
  ATP + H+ + Glucose-1-phosphate <=> PPi + ADPglucose
Starch synthase, ADP-glucose transglucosylase (EC 2.4.1.21)
  genes: Cucsa.338760.1, Cucsa.085800.1, Cucsa.047530.1, Cucsa.193420.1
  ADP => ADPglucose
Phosphoglucomutase (EC 5.4.2.2)
  genes: Cucsa.280250.1, Cucsa.115520.1
  Glucose-1-phosphate <=> alpha-D-Glucose 6-phosphate
Glucose-6-phosphate isomerase (EC 5.3.1.9)
  genes: Cucsa.160760.1, Cucsa.232220.1
  beta-D-Glucose 6-phosphate <=> D-fructose-6-phosphate
  alpha-D-Glucose 6-phosphate <=> beta-D-Fructose 6-phosphate
1,4-alpha-glucan (starch) branching enzyme, GH-13-type (EC 2.4.1.18)
  genes: Cucsa.007390.1, Cucsa.151140.1, Cucsa.378410.1, Cucsa.077550.1
  1-4-alpha-D-Glucan <=> Starch

PlantSEED subsystem: Starch biosynthesis.
Class: Carbohydrates
MetaCyc pathways covered: starch biosynthesis